A KEGG organism pathway
Organism: Anopheles nili (Eukaryotes > Animals > Insects > Diptera)
Projected from a reference pathway through KEGG orthologs, so not all of it need apply to this organism.
Only part of this genome's gene assignments is listed here.

## Interactions and regulation (reference wiring, genes placed by orthology)
* tkv activates Mad by phosphorylation.
* tkv binds wit.
* 128723106 [GREM] inhibits 128728929 [BMP7].
* 128728929 [BMP7] activates wit.
* sog inhibits 128728929 [BMP7].
* Mad activates Med.
* rl inhibits Mad and Smox.
* Smox activates Med.
* Sara dissociates from Smox.
* The complex of 128726831 [SKP1] + Cul1 + 128723459 [RBX1] inhibits Smox.
* HDAC1 inhibits Med.
* Rho1 activates 128728567 [ROCK1].
* mts/Pp2A-29B activates S6k by dephosphorylation.

## Genes
* 128726831: S-phase kinase-associated protein 1 [K03094]
* Cul1 (128726603): cullin 1 [K03347]
* Pp2A-29B (128727237): serine/threonine-protein phosphatase 2A regulatory subunit A [K03456]
* 128723459: E3 ubiquitin-protein ligase RBX1 [K03868; EC 2.3.2.32]
* rl (128727275): mitogen-activated protein kinase 1/3 [K04371; EC 2.7.11.24]
* mts (128725260): serine/threonine-protein phosphatase 2A catalytic subunit [K04382; EC 3.1.3.16]
* Med (128730880): mothers against decapentaplegic homolog 4 [K04501]
* Rho1 (128726840): Ras homolog gene family, member A [K04513]
* 128728567: Rho-associated protein kinase 1 [K04514; EC 2.7.11.39]
* sog (128729245): chordin [K04657]
* wit (128725226): bone morphogenetic protein receptor type-2 [K04671; EC 2.7.11.30]
* Mad (128722862): mothers against decapentaplegic homolog 1 [K04676]
* Sara (128730541): MAD, mothers against decapentaplegic interacting protein [K04679]
* S6k (128725069): ribosomal protein S6 kinase beta [K04688; EC 2.7.11.1]
* HDAC1 (128726975): histone deacetylase 1/2 [K06067; EC 3.5.1.98]
* tkv (128726889): bone morphogenetic protein receptor type-1B [K13578; EC 2.7.11.30]
* 128728929: bone morphogenetic protein 7 [K16621]
* 128723106: gremlin [K23318]
* Smox (128726136): mothers against decapentaplegic homolog 3 [K23605]

The pathway described above: TGF-beta signaling pathway - Anopheles nili
KEGG pathway anil04350
Class: Environmental Information Processing > Signal transduction

The transforming growth factor-beta (TGF-beta) family members, which include TGF-betas, activins and bone morphogenetic proteins (BMPs), are structurally related secreted cytokines found in species ranging from worms and insects to mammals. A wide spectrum of cellular functions such as proliferation, apoptosis, differentiation and migration are regulated by TGF-beta family members. TGF-beta family member binds to the Type II receptor and recruits Type I, whereby Type II receptor phosphorylates and activates Type I. The Type I receptor, in turn, phosphorylates receptor-activated Smads ( R-Smads: Smad1, Smad2, Smad3, Smad5, and Smad8). Once phosphorylated, R-Smads associate with the co-mediator Smad, Smad4, and the heteromeric complex then translocates into the nucleus. In the nucleus, Smad complexes activate specific genes through cooperative interactions with other DNA-binding and coactivator (or co-repressor) proteins.
